A KEGG organism pathway
Organism: Nomia melanderi (Alkali bee) (Eukaryotes > Animals > Insects > Hymenoptera)
The steps and any description are KEGG's general ones. This genome's genes are matched to them by orthology.

Reactions:
L-Tyrosine => L-Tyrosyl-tRNA(Tyr). ATP + L-Tyrosine + tRNA(Tyr) <=> AMP + Diphosphate + L-Tyrosyl-tRNA(Tyr) (R02918, EC 6.1.1.1). Catalysed by tyrosyl-tRNA synthetase: TyrRS (116427160), TyrRS-m (116430714).
L-Alanine => L-Alanyl-tRNA. ATP + L-Alanine + tRNA(Ala) <=> AMP + Diphosphate + L-Alanyl-tRNA (R03038, EC 6.1.1.7). Catalysed by alanyl-tRNA synthetase: AlaRS (116432064), AlaRS-m (116433225).
L-Arginine => L-Arginyl-tRNA(Arg). ATP + L-Arginine + tRNA(Arg) <=> AMP + Diphosphate + L-Arginyl-tRNA(Arg) (R03646, EC 6.1.1.19). Catalysed by arginyl-tRNA synthetase: ArgRS-m (116427887), ArgRS (116425290).
L-Asparagine => L-Asparaginyl-tRNA(Asn). ATP + L-Asparagine + tRNA(Asn) <=> AMP + Diphosphate + L-Asparaginyl-tRNA(Asn) (R03648, EC 6.1.1.22). Catalysed by asparaginyl-tRNA synthetase: AsnRS-m (116430089), AsnRS (116430370).
L-Asparaginyl-tRNA(Asn) => L-Aspartyl-tRNA(Asn). L-Asparaginyl-tRNA(Asn) + L-Glutamate + Orthophosphate + ADP <=> L-Aspartyl-tRNA(Asn) + L-Glutamine + ATP + H2O (R04212, EC 6.3.5.6). Catalysed by aspartyl-tRNA(Asn)/glutamyl-tRNA(Gln) amidotransferase subunit A: GatA (116433764); aspartyl-tRNA(Asn)/glutamyl-tRNA(Gln) amidotransferase subunit B: GatB (116425129).
L-Cysteine => L-Cysteinyl-tRNA(Cys). ATP + L-Cysteine + tRNA(Cys) <=> AMP + Diphosphate + L-Cysteinyl-tRNA(Cys) (R03650, EC 6.1.1.16). Catalysed by cysteinyl-tRNA synthetase: CysRS (116430331), CysRS-m (116426557).
L-Glutamine => Glutaminyl-tRNA. ATP + L-Glutamine + tRNA(Gln) <=> AMP + Diphosphate + Glutaminyl-tRNA (R03652, EC 6.1.1.18). Catalysed by glutaminyl-tRNA synthetase: GlnRS (116424777).
Glutaminyl-tRNA => L-Glutamyl-tRNA(Gln). Glutaminyl-tRNA + L-Glutamate + Orthophosphate + ADP <=> L-Glutamyl-tRNA(Gln) + L-Glutamine + ATP + H2O (R03905, EC 6.3.5.7). Catalysed by aspartyl-tRNA(Asn)/glutamyl-tRNA(Gln) amidotransferase subunit A: GatA; aspartyl-tRNA(Asn)/glutamyl-tRNA(Gln) amidotransferase subunit B: GatB.
Glycine => Glycyl-tRNA(Gly). ATP + Glycine + tRNA(Gly) <=> AMP + Diphosphate + Glycyl-tRNA(Gly) (R03654, EC 6.1.1.14). Catalysed by glycyl-tRNA synthetase: GlyRS (116424745).
L-Histidine => L-Histidyl-tRNA(His). ATP + L-Histidine + tRNA(His) <=> AMP + Diphosphate + L-Histidyl-tRNA(His) (R03655, EC 6.1.1.21). Catalysed by histidyl-tRNA synthetase: HisRS (116430194).
L-Isoleucine => L-Isoleucyl-tRNA(Ile). ATP + L-Isoleucine + tRNA(Ile) <=> AMP + Diphosphate + L-Isoleucyl-tRNA(Ile) (R03656, EC 6.1.1.5). Catalysed by isoleucyl-tRNA synthetase: IleRS-m (116432747), IleRS (116432843).
L-Leucine => L-Leucyl-tRNA. ATP + L-Leucine + tRNA(Leu) <=> AMP + Diphosphate + L-Leucyl-tRNA (R03657, EC 6.1.1.4). Catalysed by leucyl-tRNA synthetase: LeuRS (116425289), LeuRS-m (116425679).
L-Lysine => L-Lysyl-tRNA. ATP + L-Lysine + tRNA(Lys) <=> AMP + Diphosphate + L-Lysyl-tRNA (R03658, EC 6.1.1.6). Catalysed by lysyl-tRNA synthetase, class II: LysRS (116435253).
L-Methionine => L-Methionyl-tRNA. ATP + L-Methionine + tRNA(Met) <=> AMP + Diphosphate + L-Methionyl-tRNA (R03659, EC 6.1.1.10). Catalysed by methionyl-tRNA synthetase: MetRS (116429619), MetRS-m (116433440).
L-Methionyl-tRNA + 10-Formyltetrahydrofolate <=> Tetrahydrofolate + N-Formylmethionyl-tRNA (R03940, EC 2.1.2.9). Catalysed by methionyl-tRNA formyltransferase: 116429419.
L-Phenylalanine => L-Phenylalanyl-tRNA(Phe). ATP + L-Phenylalanine + tRNA(Phe) <=> AMP + Diphosphate + L-Phenylalanyl-tRNA(Phe) (R03660, EC 6.1.1.20). Catalysed by phenylalanyl-tRNA synthetase alpha chain: PheRS-m (116432381), alpha-PheRS (116426815); phenylalanyl-tRNA synthetase beta chain: beta-PheRS (116432443).
L-Proline => L-Prolyl-tRNA(Pro). ATP + L-Proline + tRNA(Pro) <=> AMP + Diphosphate + L-Prolyl-tRNA(Pro) (R03661, EC 6.1.1.15). Catalysed by prolyl-tRNA synthetase: ProRS-m (116431633); bifunctional glutamyl/prolyl-tRNA synthetase: GluProRS (116424548).
L-Serine => L-Seryl-tRNA(Ser). ATP + L-Serine + tRNA(Ser) <=> AMP + Diphosphate + L-Seryl-tRNA(Ser) (R03662, EC 6.1.1.11). Catalysed by seryl-tRNA synthetase: SerRS-m (116428752), 116429651, SerRS (116423865).
L-Threonine => L-Threonyl-tRNA(Thr). ATP + L-Threonine + tRNA(Thr) <=> AMP + Diphosphate + L-Threonyl-tRNA(Thr) (R03663, EC 6.1.1.3). Catalysed by threonyl-tRNA synthetase: ThrRS (116427600).
L-Tryptophan => L-Tryptophanyl-tRNA(Trp). ATP + L-Tryptophan + tRNA(Trp) <=> AMP + Diphosphate + L-Tryptophanyl-tRNA(Trp) (R03664, EC 6.1.1.2). Catalysed by tryptophanyl-tRNA synthetase: TrpRS-m (116429348), TrpRS (116426594).
L-Valine => L-Valyl-tRNA(Val). ATP + L-Valine + tRNA(Val) <=> AMP + Diphosphate + L-Valyl-tRNA(Val) (R03665, EC 6.1.1.9). Catalysed by valyl-tRNA synthetase: ValRS (116434744), ValRS-m (116425152).
L-Aspartate => L-Aspartyl-tRNA(Asp). tRNA(Asp) + L-Aspartate + ATP <=> L-Aspartyl-tRNA(Asp) + Diphosphate + AMP (R05577, EC 6.1.1.12). Catalysed by aspartyl-tRNA synthetase: AspRS-m (116432578); aspartyl-tRNA synthetase: AspRS (116427109).
L-Glutamate => L-Glutamyl-tRNA(Glu). tRNA(Glu) + L-Glutamate + ATP <=> L-Glutamyl-tRNA(Glu) + Diphosphate + AMP (R05578, EC 6.1.1.17). Catalysed by glutamyl-tRNA synthetase: GluRS-m (116426243); bifunctional glutamyl/prolyl-tRNA synthetase: GluProRS.
L-Serine => L-Seryl-tRNA(Sec). ATP + L-Serine + tRNA(Sec) <=> AMP + Diphosphate + L-Seryl-tRNA(Sec) (R08218, EC 6.1.1.11). Catalysed by seryl-tRNA synthetase: SerRS-m, 116429651, SerRS.
O-Phosphoseryl-tRNA(Sec) => L-Selenocysteinyl-tRNA(Sec). O-Phosphoseryl-tRNA(Sec) + Selenophosphoric acid + H2O <=> L-Selenocysteinyl-tRNA(Sec) + 2 Orthophosphate (R08224, EC 2.9.1.2). Catalysed by O-phospho-L-seryl-tRNASec:L-selenocysteinyl-tRNA synthase: SecS (116431474).

Name of this pathway: Aminoacyl-tRNA biosynthesis - Nomia melanderi (Alkali bee)
KEGG pathway nmea00970
Class: Genetic Information Processing > Translation
